Organism: Malus domestica
Source: MapMan bin assignment (PLAZA 5.0)

Genes assigned to this bin (6):
MD14G1141000, MD01G1090000, MD06G1124100, MD14G1140700, MD14G1141200, MD14G1140400

MapMan bin: Phytohormone action > salicylic acid > conjugation and degradation > salicylic acid 3-hydroxylase (DLO)
Identifier: 11.8.3.4
Parent bin: Phytohormone action > salicylic acid > conjugation and degradation
